Organism: Lolium perenne
Source: MapMan bin assignment (PLAZA 5.0)

Genes assigned to this bin (1):
- V3.Lp_chr5_0G12642

MapMan bin: RNA biosynthesis > RNA polymerase II-dependent transcription > transcription co-activation > TFIId complex > component TAF2
Identifier: 15.3.4.2.3
Parent bin: RNA biosynthesis > RNA polymerase II-dependent transcription > transcription co-activation > TFIId complex
